Pathway: Oxidative phosphorylation - Siniperca chuatsi (mandarin fish)
KEGG pathway schu00190
Organism: Siniperca chuatsi (mandarin fish) (Eukaryotes > Animals > Fishes > other Teleostei)
Projected from a reference pathway through KEGG orthologs, so not all of it need apply to this organism.
Class: Metabolism > Energy metabolism

## Reactions
  Succinate + Quinone => Fumarate + Hydroquinone. Quinone + Succinate <=> Hydroquinone + Fumarate (R02164, EC 1.3.5.1). Catalysed by succinate dehydrogenase (ubiquinone) flavoprotein subunit: sdha (122881022); succinate dehydrogenase (ubiquinone) iron-sulfur subunit: 122882798, sdhb (122884365); succinate dehydrogenase (ubiquinone) cytochrome b560 subunit: sdhc (122887467); succinate dehydrogenase (ubiquinone) membrane anchor subunit: 122879530.
  Ubiquinone + NADH + H+ => Ubiquinol + NAD+. Ubiquinone + NADH + H+ + 4 H+ <=> Ubiquinol + NAD+ + 4 H+ (R11945, EC 7.1.1.2). Catalysed by NADH-ubiquinone oxidoreductase chain 1: ND1 (10965121); NADH-ubiquinone oxidoreductase chain 2: ND2 (10965120); NADH-ubiquinone oxidoreductase chain 3: ND3 (10965122); NADH-ubiquinone oxidoreductase chain 4: ND4 (10965119); NADH-ubiquinone oxidoreductase chain 4L: ND4L (10965117); NADH-ubiquinone oxidoreductase chain 5: ND5 (10965118); NADH-ubiquinone oxidoreductase chain 6: ND6 (10965110); NADH dehydrogenase (ubiquinone) Fe-S protein 1: 122871870; NADH dehydrogenase (ubiquinone) Fe-S protein 2: ndufs2 (122869795); NADH dehydrogenase (ubiquinone) Fe-S protein 3: ndufs3 (122861933); NADH dehydrogenase (ubiquinone) Fe-S protein 7: ndufs7 (122878138); NADH dehydrogenase (ubiquinone) Fe-S protein 8: ndufs8a (122871267), ndufs8b (122880303); NADH dehydrogenase (ubiquinone) flavoprotein 1: ndufv1 (122864895), 122881529; NADH dehydrogenase (ubiquinone) flavoprotein 2: ndufv2 (122887363).
  Ubiquinone + Succinate <=> Ubiquinol + Fumarate (R13223, EC 1.3.5.1). Catalysed by succinate dehydrogenase (ubiquinone) flavoprotein subunit: sdha; succinate dehydrogenase (ubiquinone) iron-sulfur subunit: 122882798, sdhb.

## Other genes on the map
  122875457: cytochrome b-c1 complex subunit Rieske, mitochondrial-like [K00411; EC 7.1.1.8]
  CYTB (10965111): ubiquinol-cytochrome c reductase cytochrome b subunit [K00412]
  cyc1 (122882471): ubiquinol-cytochrome c reductase cytochrome c1 subunit [K00413]
  uqcrc1 (122888736): ubiquinol-cytochrome c reductase core subunit 1 [K00414]
  uqcrh (122877378): cytochrome b-c1 complex subunit 6, mitochondrial [K00416]
  uqcrb (122863908): ubiquinol-cytochrome c reductase subunit 7 [K00417]
  uqcrq (122879981): ubiquinol-cytochrome c reductase subunit 8 [K00418]
  uqcr10 (122865570): ubiquinol-cytochrome c reductase subunit 9 [K00419]
  ppa1a (122867365): inorganic pyrophosphatase [K01507; EC 3.6.1.1]
  ppa2 (122872947): inorganic pyrophosphatase [K01507; EC 3.6.1.1]
  ppa1b (122884377): inorganic pyrophosphatase [K01507; EC 3.6.1.1]
  122881314: H+/K+-exchanging ATPase subunit alpha [K01542; EC 7.2.2.19]
  122878896: H+/K+-exchanging ATPase subunit beta [K01543; EC 7.2.2.19]
  ATP8 (10965114): F-type H+-transporting ATPase subunit 8 [K02125]
  ATP6 (10965115): F-type H+-transporting ATPase subunit a [K02126]
  atp5pb (122883764): F-type H+-transporting ATPase subunit b [K02127]
  atp5mc1 (122869321): F-type H+-transporting ATPase subunit c [K02128]
  122880502: F-type H+-transporting ATPase subunit c [K02128]
  atp5mc3a (122885388): F-type H+-transporting ATPase subunit c [K02128]
  atp5pf (122871797): F-type H+-transporting ATPase subunit 6 [K02131]
  atp5f1a (122865721): F-type H+-transporting ATPase subunit alpha [K02132]
  122876913: F-type H+-transporting ATPase subunit alpha [K02132]
  atp5f1b (122872275): F-type H+-transporting ATPase subunit beta [K02133; EC 7.1.2.2]
  122885304: F-type H+-transporting ATPase subunit beta [K02133; EC 7.1.2.2]
  atp5f1d (122877881): F-type H+-transporting ATPase subunit delta [K02134]
  atp5f1e (122882726): F-type H+-transporting ATPase subunit epsilon [K02135]
  atp5f1c (122871303): F-type H+-transporting ATPase subunit gamma [K02136]
  atp5po (122879963): F-type H+-transporting ATPase subunit O [K02137]
  atp5pd (122869231): F-type H+-transporting ATPase subunit d [K02138]
  122872413: F-type H+-transporting ATPase subunit d [K02138]
  122886558: F-type H+-transporting ATPase subunit g [K02140]
  atp5mg (122888770): F-type H+-transporting ATPase subunit g [K02140]
  atp6v1h (122887658): V-type proton ATPase subunit H isoform X1 [K02144]
  atp6v1ab (122866290): V-type proton ATPase catalytic subunit A [K02145; EC 7.1.2.2]
  122887910: V-type H+-transporting ATPase subunit A [K02145; EC 7.1.2.2]
  atp6v1b2b (122865590): V-type proton ATPase subunit B, brain isoform [K02147]
  atp6v1b2a (122884099): V-type proton ATPase subunit B, kidney isoform [K02147]
  atp6v1c2 (122861471): V-type proton ATPase subunit C 1-B isoform X1 [K02148]
  atp6v1c1b (122864685): V-type proton ATPase subunit C 1-B [K02148]
  atp6v1c1a (122882149): V-type proton ATPase subunit C 1-A [K02148]
  atp6v1d (122863304): V-type proton ATPase subunit D [K02149]
  atp6v1e1b (122871017): V-type proton ATPase subunit E 1 [K02150]
  atp6v1e1a (122874917): V-type proton ATPase subunit E 1a [K02150]
  atp6v1f (122870904): V-type proton ATPase subunit F [K02151]
  atp6v1g1 (122866112): V-type proton ATPase subunit G 1 [K02152]
  atp6v0e2 (122873894): V-type H+-transporting ATPase subunit e [K02153]
  atp6v0e1 (122880854): V-type H+-transporting ATPase subunit e [K02153]
  atp6v0a2a (122866034): V-type proton ATPase 116 kDa subunit a2 isoform X1 [K02154]
  122867481: V-type proton ATPase 116 kDa subunit a1-like isoform X1 [K02154]
  atp6v0a1a (122868429): V-type proton ATPase 116 kDa subunit a isoform X1 [K02154]
  atp6v0a2b (122876253): V-type proton ATPase 116 kDa subunit a isoform X1 [K02154]
  122880332: V-type proton ATPase 116 kDa subunit a3-like [K02154]
  atp6v0cb (122867572): V-type H+-transporting ATPase 16kDa proteolipid subunit [K02155]
  COX1 (10965112): cytochrome c oxidase subunit 1 [K02256; EC 7.1.1.9]
  cox10 (122867689): heme o synthase [K02257; EC 2.5.1.141]
  cox11 (122867436): cytochrome c oxidase assembly protein subunit 11 [K02258]
  cox15 (122883964): heme a synthase [K02259; EC 1.17.99.9]
  122885776: cytochrome c oxidase assembly protein subunit 17 [K02260]
  COX2 (10965113): cytochrome c oxidase subunit 2 [K02261]
  COX3 (10965116): cytochrome c oxidase subunit 3 [K02262]
  122874725: cytochrome c oxidase subunit 5A, mitochondrial-like [K02264]
  122870269: cytochrome c oxidase subunit 6c [K02268]
  122887943: cytochrome c oxidase subunit 7b [K02271]
  122876350: cytochrome c oxidase subunit 7c [K02272]
  atp6v0b (122886544): V-type H+-transporting ATPase 21kDa proteolipid subunit [K03661]
  atp6ap1b (122882532): V-type H+-transporting ATPase S1 subunit [K03662]
  ndufs4 (122876555): NADH dehydrogenase (ubiquinone) Fe-S protein 4 [K03937]
  ndufs5 (122864448): NADH dehydrogenase (ubiquinone) Fe-S protein 5 [K03938]
  ndufs6 (122864735): NADH dehydrogenase (ubiquinone) Fe-S protein 6 [K03939]
  ndufa1 (122880112): NADH dehydrogenase (ubiquinone) 1 alpha subcomplex subunit 1 [K03945]
  ndufa2 (122888282): NADH dehydrogenase (ubiquinone) 1 alpha subcomplex subunit 2 [K03946]
  ndufa3 (122881131): NADH dehydrogenase (ubiquinone) 1 alpha subcomplex subunit 3 [K03947]
  122866544: NADH dehydrogenase (ubiquinone) 1 alpha subcomplex subunit 4 [K03948]
  coxfa4b (122867562): NADH dehydrogenase (ubiquinone) 1 alpha subcomplex subunit 4 [K03948]
  coxfa4a (122868804): NADH dehydrogenase (ubiquinone) 1 alpha subcomplex subunit 4 [K03948]
  ndufa4l2a (122882732): NADH dehydrogenase (ubiquinone) 1 alpha subcomplex subunit 4 [K03948]
  ndufa5 (122871176): NADH dehydrogenase (ubiquinone) 1 alpha subcomplex subunit 5 [K03949]
  ndufa6 (122868627): NADH dehydrogenase (ubiquinone) 1 alpha subcomplex subunit 6 [K03950]
  ndufa7 (122878164): NADH dehydrogenase (ubiquinone) 1 alpha subcomplex subunit 7 [K03951]
  ndufa8 (122866083): NADH dehydrogenase (ubiquinone) 1 alpha subcomplex subunit 8 [K03952]
  ndufa9a (122874914): NADH dehydrogenase (ubiquinone) 1 alpha subcomplex subunit 9 [K03953]
  ndufa10 (122885862): NADH dehydrogenase (ubiquinone) 1 alpha subcomplex subunit 10 [K03954]
  ndufa11 (122877443): NADH dehydrogenase (ubiquinone) 1 alpha subcomplex subunit 11 [K03956]
  122863218: NADH dehydrogenase (ubiquinone) 1 beta subcomplex subunit 1 [K03957]
  ndufb2 (122871320): NADH dehydrogenase (ubiquinone) 1 beta subcomplex subunit 2 [K03958]
  ndufb3 (122886625): NADH dehydrogenase (ubiquinone) 1 beta subcomplex subunit 3 [K03959]
  ndufb4 (122867080): NADH dehydrogenase (ubiquinone) 1 beta subcomplex subunit 4 [K03960]
  ndufb5 (122877891): NADH dehydrogenase (ubiquinone) 1 beta subcomplex subunit 5 [K03961]
  ndufb6 (122872952): NADH dehydrogenase (ubiquinone) 1 beta subcomplex subunit 6 [K03962]
  ndufb7 (122873428): NADH dehydrogenase (ubiquinone) 1 beta subcomplex subunit 7 [K03963]
  ndufb8 (122867357): NADH dehydrogenase (ubiquinone) 1 beta subcomplex subunit 8 [K03964]
  ndufb9 (122864289): NADH dehydrogenase (ubiquinone) 1 beta subcomplex subunit 9 [K03965]
  ndufb10 (122868733): NADH dehydrogenase (ubiquinone) 1 beta subcomplex subunit 10 [K03966]
  ndufc1 (122880541): NADH dehydrogenase (ubiquinone) 1 subunit C1 [K03967]
  ndufc2 (122879280): NADH dehydrogenase (ubiquinone) 1 subunit C2 [K03968]
  122884087: cytochrome c [K08738]
  122884088: cytochrome c [K08738]
  122885212: cytochrome c [K08738]
  ndufb11 (122883731): NADH dehydrogenase (ubiquinone) 1 beta subcomplex subunit 11 [K11351]
  ndufa12 (122871268): NADH dehydrogenase (ubiquinone) 1 alpha subcomplex subunit 12 [K11352]
  ndufa13 (122887440): NADH dehydrogenase (ubiquinone) 1 alpha subcomplex subunit 13 [K11353]
  122867804: phospholysine phosphohistidine inorganic pyrophosphate phosphatase [K11725; EC 3.6.1.1, 3.1.3.-]

## Modules complete in this genome
  NADH:ubiquinone oxidoreductase, mitochondria (M00142)
  NADH dehydrogenase (ubiquinone) Fe-S protein/flavoprotein complex, mitochondria (M00143)
  NADH dehydrogenase (ubiquinone) 1 beta subcomplex (M00147)
  Succinate dehydrogenase (ubiquinone) (M00148)
  Cytochrome bc1 complex respiratory unit (M00151)
  V-type ATPase, eukaryotes (M00160)
